Glutamate metabolism in Tindallia californiensis APO
Subsystem of EMBL GEMs Tindallia californiensis APO, a genome-scale metabolic model of Tindallia californiensis APO. It holds 4 reactions and 4 genes.
The model file names no subsystems; reactions are grouped by the subsystem or pathway that their identifiers have in BiGG, VMH, KEGG or MetaCyc, so a group may be only a fragment of its pathway.

- ATP + L-Glutamate + Ammonium → ADP + L-Glutamine + H+ + Phosphate in the cytosol. Glutamine synthetase (EC 6.3.1.2), encoded by WP_093310519.1.
- L-Glutamine + H2O → L-Glutamate + Ammonium in the cytosol. Glutaminase (EC 6.3.5.5), encoded by WP_093313643.1.
- L-Glutamate + H2O + NAD+ → 2-Oxoglutarate + H+ + NADH + Ammonium in the cytosol. Glutamate dehydrogenase  NAD (EC 1.4.1.4), encoded by WP_093311174.1.
- L-Glutamate + H2O + NADP+ ⇌ 2-Oxoglutarate + H+ + NADPH + Ammonium in the cytosol. Glutamate dehydrogenase (NADP) (EC 1.4.1.4), encoded by WP_093311174.1 or WP_093312032.1.

Genes: WP_093310519.1, WP_093311174.1, WP_093312032.1, WP_093313643.1